Selenocysteinyl-tRNA(Sec) biosynthesis in Xylanimonas allomyrinae

Class: Aminoacyl-tRNA biosynthesis. Proteins placed by automatic annotation (unreviewed entries).

Sub-pathway: L-seryl-tRNA(Sec) from L-serine and tRNA(Sec)
Step 1 of 1: serine--tRNA ligase (EC 6.1.1.11). Genes: serS (ET495_12260, A0A4P6F0L4)
  tRNA(Ser) + L-serine + ATP = L-seryl-tRNA(Ser) + AMP + diphosphate + H(+) [RHEA:12292]
  tRNA(Sec) + L-serine + ATP = L-seryl-tRNA(Sec) + AMP + diphosphate + H(+) [RHEA:42580]
